One subsystem of EMBL GEMs Marinactinospora thermotolerans DSM 45154, a genome-scale metabolic model of Marinactinospora thermotolerans DSM 45154: 9 reactions and 11 genes.
The model file names no subsystems; reactions are grouped by the subsystem or pathway that their identifiers have in BiGG, VMH, KEGG or MetaCyc, so a group may be only a fragment of its pathway.

1. D-serine dehydrogenase
   NADP+ + D-Serine ⇌ 2-Aminomalonate semialdehyde + H+ + NADPH  (cytosol)
   Genes: WP_078761532.1

2. L-serine dehydrogenase, EC 1.1.1.276
   NADP+ + L-Serine ⇌ 2-Aminomalonate semialdehyde + H+ + NADPH  (cytosol)
   Genes: WP_078761532.1

3. Glycerate kinase, EC 2.7.1.31
   ATP + (R)-Glycerate → D-Glycerate 2-phosphate + ADP + H+  (cytosol)
   Genes: WP_078760434.1

4. Phosphoglycerate dehydrogenase, EC 1.1.1.95
   3-Phospho-D-glycerate + NAD+ → 3-Phosphohydroxypyruvate + H+ + NADH  (cytosol)
   Genes: WP_078762728.1

5. Phosphoserine transaminase, EC 2.6.1.52
   3-Phosphohydroxypyruvate + L-Glutamate → 2-Oxoglutarate + O-Phospho-L-serine  (cytosol)
   Genes: WP_078760575.1

6. Phosphoserine phosphatase (L-serine), EC 3.1.3.3
   H2O + O-Phospho-L-serine → Phosphate + L-Serine  (cytosol)
   Genes: WP_078760638.1 or WP_078763648.1

7. Glycine hydroxymethyltransferase, reversible, EC 2.1.2.1
   L-Serine + 5,6,7,8-Tetrahydrofolate ⇌ Glycine + H2O + 5,10-Methylenetetrahydrofolate  (cytosol)
   Genes: WP_078762319.1

8. L-serine deaminase, EC 4.3.1.19
   L-Serine → Ammonium + Pyruvate  (cytosol)
   Genes: WP_078760926.1 or WP_078762320.1

9. L-threonine dehydrogenase, EC 1.1.1.103
   NAD+ + L-Threonine → L-2-Amino-3-oxobutanoate + H+ + NADH  (cytosol)
   Genes: WP_078759484.1 or WP_078759510.1

Subsystem: Glycine and Serine Metabolism